One subsystem of AGORA2 Paeniclostridium sordellii W2975, a genome-scale metabolic model of Paeniclostridium sordellii W2975, version 2.01: 9 reactions and 7 genes.
Reactions are grouped by the subsystem they have in other AGORA2 strains.

- apoprotein + CoA -> acyl carrier protein + H+ + adenosine 3,5-bismonophosphate(4-) in the cytoplasm. acyl-carrier protein synthase (EC 2.7.8.7), encoded by Paeniclostridium_sordellii_W2975__.RAST.CDS.3379. MetaNetX MNXR81542.
- 3-methyl-2-oxobutanoate + H2O + 5,10-Methylenetetrahydrofolate -> 2-Dehydropantoate + 5,6,7,8-Tetrahydrofolate in the cytoplasm. 3-methyl-2-oxobutanoate hydroxymethyltransferase (EC 2.1.2.11), encoded by Paeniclostridium_sordellii_W2975__.RAST.CDS.1104. MetaNetX MNXR3626.
- beta-alanine + ATP + (R)-Pantoate -> AMP + H+ + (R)-Pantothenate + Diphosphate in the cytoplasm. pantothenate synthase (EC 6.3.2.1), encoded by Paeniclostridium_sordellii_W2975__.RAST.CDS.1103. MetaNetX MNXR4088.
- ATP + (R)-Pantothenate -> D-4-Phosphopantothenate + ADP + H+ in the cytoplasm. Pantothenate Kinase (EC 2.7.1.33), encoded by Paeniclostridium_sordellii_W2975__.RAST.CDS.3197. Rhea 16376; KEGG R03018; MetaNetX MNXR103050.
- D-4-Phosphopantothenate + ATP + L-cysteine -> N-((R)-4-Phosphopantothenoyl)-L-cysteine + AMP + H+ + Diphosphate in the cytoplasm. Phosphopantothenate-Cysteine Ligase (EC 6.3.2.-, 6.3.2.5), encoded by Paeniclostridium_sordellii_W2975__.RAST.CDS.1990. Rhea 25159; KEGG R04230; MetaNetX MNXR103120.
- N-((R)-4-Phosphopantothenoyl)-L-cysteine + H+ -> CO2 + Pantetheine 4-phosphate in the cytoplasm. Phosphopantothenoylcysteine Decarboxylase (EC 4.1.1.36), encoded by Paeniclostridium_sordellii_W2975__.RAST.CDS.1990 and Paeniclostridium_sordellii_W2975__.RAST.CDS.1990. Rhea 16796; KEGG R03269; MetaNetX MNXR103098.
- ATP + H+ + Pantetheine 4-phosphate -> Dephospho-CoA + Diphosphate in the cytoplasm. Phosphopantetheine Adenylyltransferase (Ec 2.7.7.3), encoded by Paeniclostridium_sordellii_W2975__.RAST.CDS.1971. MetaNetX MNXR4514.
- ATP + Dephospho-CoA -> ADP + CoA + H+ in the cytoplasm. Dephospho Coenzyme A Kinase (EC 2.7.1.24), encoded by Paeniclostridium_sordellii_W2975__.RAST.CDS.1591. Rhea 18248; KEGG R00130; MetaNetX MNXR97762.
- D-4-Phosphopantothenate + CTP + L-cysteine -> N-((R)-4-Phosphopantothenoyl)-L-cysteine + CMP + H+ + Diphosphate in the cytoplasm. (R)-4-Phosphopantothenate:L-Cysteine Ligase Ec:6.3.2.5, encoded by Paeniclostridium_sordellii_W2975__.RAST.CDS.1990. MetaNetX MNXR4400.

Subsystem: CoA synthesis